Aromatic Acid Breakdown in Bryobacter aggregatus MPL3
Subsystem of EMBL GEMs Bryobacter aggregatus MPL3, a genome-scale metabolic model of Bryobacter aggregatus MPL3. It holds 3 reactions and 1 gene.
The model file names no subsystems; reactions are grouped by the subsystem or pathway that their identifiers have in BiGG, VMH, KEGG or MetaCyc, so a group may be only a fragment of its pathway.

reaction | equation | compartment | EC | gene rule | PMID
HPA permease | H+ [periplasm] + 3 Hydroxyphenylacetic acid [periplasm] -> H+ [cytosol] + 3 Hydroxyphenylacetic acid [cytosol] | several | - | - | -
HPA monooxygenase | H+ + NADH + O2 + 3 Hydroxyphenylacetic acid -> H2O + NAD+ + 3-4-Dihydroxyphenylacetate | cytosol | 1.14.14.9 | - | -
Phenylacetic acid transport via outer membrane porin | Phenylacetic acid [extracellular space] <-> Phenylacetic acid [periplasm] | several | - | WP_031498604.1 | -